Carbohydrate-active enzymes of one genome, by CAZy family (locus or protein name [GenBank protein]).
Glycoside Hydrolases (GH) in 14 proteins; GlycosylTransferases (GT) in 22 proteins; Carbohydrate Esterases (CE) in 2 proteins; Carbohydrate-Binding Modules (CBM) in 2 proteins

GH3 (1): BFL32_04040 [AOG46611.1]
GH23 (4): BFL32_02965 [AOG46418.1]; BFL32_00315 [AOG45961.1]; BFL32_06665 [AOG47075.1]; BFL32_06985 [AOG47129.1]
GH25 (1): BFL32_06685 [AOG47079.1]
GH102 (1): BFL32_09570 [AOG47570.1]
GH103 (2): BFL32_08415 [AOG47371.1]; BFL32_00150 [AOG45930.1]
GH108 (2): BFL32_04555 [AOG46698.1]; BFL32_03930 [AOG46591.1]
GHnc (1): BFL32_05575 [AOG46878.1]
GT2 (2): BFL32_04310 [AOG46659.1]; BFL32_01390 [AOG46135.1]
GT4 (5): BFL32_06940 [AOG47121.1]; BFL32_02435 [AOG46323.1]; BFL32_03595 (fragment) [AOG46530.1]; BFL32_02475 [AOG46330.1]; BFL32_04550 [AOG46697.1]
GT19 (1): BFL32_05325 [AOG46833.1]
GT25 (2): BFL32_07410 [AOG47205.1]; BFL32_01505 [AOG46155.1]
GT25+GT121 (1): BFL32_02835 [AOG46396.1]
GT28 (1): BFL32_06610 [AOG47066.1]
GT32 (1): BFL32_05150 [AOG46799.1]
GT51 (4): BFL32_04225 [AOG46644.1]; BFL32_08195 [AOG47797.1]; BFL32_02680 [AOG46366.1]; BFL32_00550 [AOG46000.1]
GT84+GH189+GH94 (1): BFL32_00520 [AOG45995.1]
GT119 (1): BFL32_06615 [AOG47067.1]
GTnc (2): BFL32_04545 [AOG46696.1]; BFL32_01800 [AOG46210.1]
CE4 (1): BFL32_01610 [AOG46174.1]
CE11 (1): BFL32_06575 [AOG47059.1]
CBM50 (2): BFL32_04090 [AOG46620.1]; BFL32_02030 [AOG46251.1]

The entry described above is Brucella suis 2004000578.